# Cell cycle organisation > mitosis and meiosis > meiotic recombination > meiotic crossover > RTR Holliday junction dissolution complex

Organism: Durio zibethinus
Source: MapMan bin assignment (PLAZA 5.0)

Cell cycle organisation > mitosis and meiosis > meiotic recombination > meiotic crossover > RTR Holliday junction dissolution complex > helicase component RecQ4A (1):
- Duzib132G0704

Cell cycle organisation > mitosis and meiosis > meiotic recombination > meiotic crossover > RTR Holliday junction dissolution complex > topoisomerase component TOP3-alpha (1):
Duzib264G0915

Cell cycle organisation > mitosis and meiosis > meiotic recombination > meiotic crossover > RTR Holliday junction dissolution complex > non-catalytic component RMI1 (1):
- Duzib068G0666

Cell cycle organisation > mitosis and meiosis > meiotic recombination > meiotic crossover > RTR Holliday junction dissolution complex > non-catalytic accessory component RMI2 (1):
- Duzib170G0414

Identifier: 13.3.5.5.3
Parent bin: Cell cycle organisation > mitosis and meiosis > meiotic recombination > meiotic crossover
Child terms with annotated genes: Cell cycle organisation > mitosis and meiosis > meiotic recombination > meiotic crossover > RTR Holliday junction dissolution complex > helicase component RecQ4A (1); Cell cycle organisation > mitosis and meiosis > meiotic recombination > meiotic crossover > RTR Holliday junction dissolution complex > topoisomerase component TOP3-alpha (1); Cell cycle organisation > mitosis and meiosis > meiotic recombination > meiotic crossover > RTR Holliday junction dissolution complex > non-catalytic component RMI1 (1); Cell cycle organisation > mitosis and meiosis > meiotic recombination > meiotic crossover > RTR Holliday junction dissolution complex > non-catalytic accessory component RMI2 (1)
